Organism: Chondrus crispus
Source: MapMan bin assignment (Mercator4 X4, Ensembl Plants 39)

Ferredoxin-dependent thioredoxin reductase (FTR) complex (1):
ftrB

NADPH-dependent thioredoxin reductase (1):
- CHC_T00001349001 (hypothetical protein)

2-Cys peroxiredoxin activities (1):
bas1

M-type thioredoxin (1):
trxA

X-type thioredoxin (1):
CHC_T00008576001

MapMan bin: Redox homeostasis > chloroplast redox homeostasis
Identifier: 10.5
Parent bin: Redox homeostasis
Child terms with annotated genes: Redox homeostasis > chloroplast redox homeostasis > ferredoxin-dependent thioredoxin reductase (FTR) complex (1); Redox homeostasis > chloroplast redox homeostasis > NADPH-dependent thioredoxin reductase (1); Redox homeostasis > chloroplast redox homeostasis > 2-Cys peroxiredoxin activities (1); Redox homeostasis > chloroplast redox homeostasis > M-type thioredoxin (1); Redox homeostasis > chloroplast redox homeostasis > X-type thioredoxin (1)
